Organism: Hyphomonas adhaerens MHS-3. Proteins placed by automatic annotation (unreviewed entries).

Member: gamma-glutamyltransferase (EC 2.3.2.2); glutathione gamma-glutamate hydrolase (EC 3.4.19.13). Genes: HAD_05915 (A0A069E5I4)
  an N-terminal (5-L-glutamyl)-[peptide] + an alpha-amino acid = 5-L-glutamyl amino acid + an N-terminal L-alpha-aminoacyl-[peptide] [RHEA:23904]
  glutathione + H2O = L-cysteinylglycine + L-glutamate [RHEA:28807]
  an S-substituted glutathione + H2O = an S-substituted L-cysteinylglycine + L-glutamate [RHEA:59468]

Pathway: glutathione metabolism (sulfur metabolism) in Hyphomonas adhaerens MHS-3.
